Organism: Chlamydomonas reinhardtii
Source: MapMan bin assignment (MapMan 3, JGI v5.5)

WD-repeat proteins;RNA (1):
CHLRE_05g242200v5

MapMan bin: "development > unspecified;cell > organisation;signalling > in sugar and nutrient physiology;protein > postranslational modification;protein > synthesis > ribosome biogenesis > pre-rRNA processing and modifications
Parent bin: "development > unspecified;cell > organisation;signalling > in sugar and nutrient physiology;protein > postranslational modification;protein > synthesis > ribosome biogenesis
Child terms with annotated genes: "development > unspecified;cell > organisation;signalling > in sugar and nutrient physiology;protein > postranslational modification;protein > synthesis > ribosome biogenesis > pre-rRNA processing and modifications > WD-repeat proteins;RNA (1)
